Pathway: Bacterial invasion of epithelial cells - Eptesicus fuscus (big brown bat)
KEGG pathway efus05100
Organism: Eptesicus fuscus (big brown bat) (Eukaryotes > Animals > Mammals > Chiroptera)
The steps and any description are KEGG's general ones. This genome's genes are matched to them by orthology.
Class: Human Diseases > Infectious disease: bacterial

Interactions and regulation (reference wiring, genes placed by orthology)
  Key: -> activation, -| inhibition, => induced expression, =| repressed expression, --- binding, -+- dissociation, ..> indirect effect, -/- lost interaction, ... state change.
  103284615 [CDH1] -> CTNNB1
  CTNNB1 is linked to CTNNA1/CTNNA3/CTNNA2 and ARHGAP10 (relation type not given)
  ARHGAP10 -> ACTG1/ACTB
  CBL ubiquitinates MET
  MET phosphorylates GAB1
  GAB1 -> PIK3R3 group (PIK3R3, PIK3R2, PIK3R1, PIK3CA, PIK3CD, PIK3CB); CRKL/CRK
  PIK3R3 group -> CDC42/103286714 [CDC42]/103289160 [CDC42]
  CDC42/103286714 [CDC42]/103289160 [CDC42] -> WASL
  WASL -> ACTR2 group (ACTR2, ACTR3, ACTR3B, ARPC5, ARPC5L, ARPC4, ARPC3, ARPC1A, ARPC1B, ARPC2)
  ACTR2 group -> ACTG1/ACTB
  CRKL/CRK -> DOCK1
  DOCK1 -> RAC1
  RAC1 -> WASF1/WASF2
  WASF1/WASF2 -> ACTR2 group
  SRC -> HCLS1/CTTN; PTK2
  HCLS1/CTTN -> DNM3/DNM1/DNM2
  PTK2 -> BCAR1
  BCAR1 phosphorylates PXN
  PXN -> ACTG1/ACTB
  FN1 -> ITGA5/ITGB1
  ITGA5/ITGB1 -> ILK
  ILK phosphorylates PXN
  ARHGEF26 -> RHOG
  RHOG -> ELMO1/ELMO2/ELMO3
  ELMO1/ELMO2/ELMO3 -> DOCK1
  RHOA/103295254 [RHOA] -> ACTG1/ACTB
  VCL -> ACTG1/ACTB

Genes
  PIK3CA (103286747): phosphatidylinositol 4,5-bisphosphate 3-kinase catalytic subunit alpha isoform [K00922; EC 2.7.1.153]
  PIK3CD (103295411): phosphatidylinositol 4,5-bisphosphate 3-kinase catalytic subunit delta isoform isoform X1 [K00922; EC 2.7.1.153]
  PIK3CB (103296140): phosphatidylinositol 4,5-bisphosphate 3-kinase catalytic subunit beta isoform isoform X1 [K00922; EC 2.7.1.153]
  DNM3 (103289961): dynamin-3 isoform X1 [K01528; EC 3.6.5.5]
  DNM1 (103296182): dynamin-1 isoform X1 [K01528; EC 3.6.5.5]
  CTNNB1 (103297942): catenin beta-1 [K02105]
  PIK3R3 (103294784): phosphatidylinositol 3-kinase regulatory subunit gamma [K02649]
  PIK3R2 (103299551): phosphatidylinositol 3-kinase regulatory subunit beta [K02649]
  PIK3R1 (103305161): phosphatidylinositol 3-kinase regulatory subunit alpha isoform X1 [K02649]
  RAC1 (103299146): ras-related C3 botulinum toxin substrate 1 isoform X1 [K04392]
  103286714: cell division control protein 42 homolog [K04393]
  103289160: LOW QUALITY PROTEIN: cell division control protein 42 homolog [K04393]
  CDC42 (103291971): cell division control protein 42 homolog isoform X1 [K04393]
  CRKL (103286991): crk-like protein [K04438]
  CRK (103291758): adapter molecule crk isoform X1 [K04438]
  103295254: transforming protein RhoA-like [K04513]
  RHOA (103298865): transforming protein RhoA [K04513]
  CLTA (103286431): clathrin light chain A isoform X1 [K04644]
  CLTB (103287115): clathrin light chain B isoform X1 [K04645]
  CLTC (103293173): clathrin heavy chain 1 isoform X2 [K04646]
  CBL (103293808): E3 ubiquitin-protein ligase CBL [K04707; EC 2.3.2.27]
  MET (103295948): hepatocyte growth factor receptor [K05099; EC 2.7.10.1]
  103284615: cadherin-1 [K05689]
  CTNNA1 (103286264): catenin alpha-1 isoform X2 [K05691]
  CTNNA3 (103289530): catenin alpha-3 [K05691]
  CTNNA2 (103300580): catenin alpha-2 isoform X1 [K05691]
  ACTG1 (103298235): actin, cytoplasmic 2 [K05692]
  ACTB (103299154): actin, cytoplasmic 1 [K05692]
  VCL (103289456): vinculin [K05700]
  SRC (103293309): proto-oncogene tyrosine-protein kinase Src [K05704; EC 2.7.10.2]
  FN1 (103289335): fibronectin isoform X1 [K05717]
  ITGB1 (103299452): integrin beta-1 isoform X1 [K05719]
  PTK2 (103299759): focal adhesion kinase 1 isoform X3 [K05725; EC 2.7.10.2]
  BCAR1 (103284373): breast cancer anti-estrogen resistance protein 1 isoform X1 [K05726]
  WASF2 (103291893): actin-binding protein WASF2 [K05748]
  WASF1 (103301156): actin-binding protein WASF1 [K05753]
  ARPC5 (103290021): actin-related protein 2/3 complex subunit 5 [K05754]
  ARPC5L (103298511): actin-related protein 2/3 complex subunit 5-like protein isoform X1 [K05754]
  ARPC4 (103295429): actin-related protein 2/3 complex subunit 4 isoform X1 [K05755]
  ARPC3 (103287040): actin-related protein 2/3 complex subunit 3 isoform X2 [K05756]
  ARPC1A (103285957): actin-related protein 2/3 complex subunit 1A isoform X2 [K05757]
  ARPC1B (103285958): actin-related protein 2/3 complex subunit 1B [K05757]
  ARPC2 (103289324): actin-related protein 2/3 complex subunit 2 isoform X1 [K05758]
  PXN (103287102): paxillin isoform X1 [K05760]
  HCLS1 (103290733): hematopoietic lineage cell-specific protein [K06106]
  CTTN (103302559): src substrate cortactin isoform X1 [K06106]
  ILK (103302788): integrin-linked protein kinase [K06272; EC 2.7.11.1]
  CAV1 (103295928): caveolin-1 isoform X2 [K06278]
  SHC1 (103298913): SHC-transforming protein 1 isoform X1 [K06279]
  ITGA5 (103285371): integrin alpha-5 [K06484]
  RHOG (103293555): rho-related GTP-binding protein RhoG [K07863]
  GAB1 (103288090): GRB2-associated-binding protein 1 isoform X1 [K09593]
  ELMO1 (103291245): engulfment and cell motility protein 1 isoform X1 [K12366]
  CAV2 (103295927): caveolin-2 isoform X1 [K12958]
  CAV3 (103295265): caveolin-3 [K12959]
  DOCK1 (103299320): dedicator of cytokinesis protein 1 [K13708]
  MAD2L2 (103295327): mitotic spindle assembly checkpoint protein MAD2B [K13728]
  ARHGAP10 (103288258): rho GTPase-activating protein 10 [K13736]
  SEPTIN1 (103296327): septin-1 [K13737]
  CD2AP (103296667): CD2-associated protein [K13738]
  ARHGEF26 (103286669): rho guanine nucleotide exchange factor 26 [K13744]
  SEPTIN12 (103286140): septin-12 isoform X1 [K16938]
  SEPTIN3 (103289057): neuronal-specific septin-3 [K16938]
  SEPTIN9 (103298253): septin-9 isoform X3 [K16938]
  103303645: LOW QUALITY PROTEIN: septin-9-like [K16938]
  SEPTIN8 (103286835): septin-8 isoform X1 [K16939]
  SEPTIN11 (103287923): septin-11 [K16939]
  SEPTIN6 (103299979): septin-6 isoform X2 [K16939]
  SEPTIN2 (103283253): septin-2 [K16942]
  ACTR2 (103291478): actin-related protein 2 isoform X1 [K17260]
  SHC2 (103294446): SHC-transforming protein 2 isoform X1 [K17447]
  SHC3 (103297925): SHC-transforming protein 3 [K17448]
  SHC4 (103287410): SHC-transforming protein 4 [K17449]
  ACTR3 (103287752): actin-related protein 3 [K18584]
  ACTR3B (103301769): actin-related protein 3B isoform X1 [K18584]
  ELMO2 (103302020): engulfment and cell motility protein 2 [K18985]
  ELMO3 (103284570): engulfment and cell motility protein 3 [K19241]
  DNM2 (103301120): dynamin-2 isoform X1 [K23484; EC 3.6.5.5]
  WASL (103302636): actin nucleation-promoting factor WASL [K23612]
